Chromatin organisation > post-translational histone modification > histone lysine methylation > class-I histone methyltransferase activities > PRC2 histone methylation complex > VRN/FIS/EMF core subcomplexes > component FIE
Micromonas commoda, MapMan bin assignment (PLAZA 5.0)

Identifier: 12.3.3.2.1.1.2
Parent bin: Chromatin organisation > post-translational histone modification > histone lysine methylation > class-I histone methyltransferase activities > PRC2 histone methylation complex > VRN/FIS/EMF core subcomplexes

Genes assigned to this bin (2):
- MCO04G208
- MCO04G236
